A KEGG organism pathway
Organism: Acidianus manzaensis (Prokaryotes > Archaea > Thermoproteota > Acidianus)
Genes are placed on KEGG's reference pathway by orthology. The organism may not use every step.

## Reactions
  trans-Hexadec-2-enoyl-CoA <=> (S)-3-Hydroxyhexadecanoyl-CoA. (S)-3-Hydroxyhexadecanoyl-CoA <=> trans-Hexadec-2-enoyl-CoA + H2O (R04738, EC 4.2.1.17). Catalysed by enoyl-CoA hydratase: B6F84_00550.
  3-Oxopalmitoyl-CoA <=> Tetradecanoyl-CoA + Acetyl-CoA. Tetradecanoyl-CoA + Acetyl-CoA <=> CoA + 3-Oxopalmitoyl-CoA (R03991, EC 2.3.1.16). Catalysed by acetyl-CoA acyltransferase: B6F84_05450.
  trans-Tetradec-2-enoyl-CoA <=> (S)-3-Hydroxytetradecanoyl-CoA. (S)-3-Hydroxytetradecanoyl-CoA <=> trans-Tetradec-2-enoyl-CoA + H2O (R04740, EC 4.2.1.17). Catalysed by enoyl-CoA hydratase: B6F84_00550.
  3-Oxotetradecanoyl-CoA <=> Lauroyl-CoA + Acetyl-CoA. Lauroyl-CoA + Acetyl-CoA <=> CoA + 3-Oxotetradecanoyl-CoA (R03858, EC 2.3.1.16). Catalysed by acetyl-CoA acyltransferase: B6F84_05450.
  2-trans-Dodecenoyl-CoA <=> (S)-3-Hydroxydodecanoyl-CoA. (S)-3-Hydroxydodecanoyl-CoA <=> 2-trans-Dodecenoyl-CoA + H2O (R04170, EC 4.2.1.17). Catalysed by enoyl-CoA hydratase: B6F84_00550.
  3-Oxododecanoyl-CoA <=> Decanoyl-CoA + Acetyl-CoA. Decanoyl-CoA + Acetyl-CoA <=> CoA + 3-Oxododecanoyl-CoA (R04742, EC 2.3.1.16). Catalysed by acetyl-CoA acyltransferase: B6F84_05450.
  trans-Dec-2-enoyl-CoA <=> (S)-Hydroxydecanoyl-CoA. (S)-Hydroxydecanoyl-CoA <=> trans-Dec-2-enoyl-CoA + H2O (R04744, EC 4.2.1.17). Catalysed by enoyl-CoA hydratase: B6F84_00550.
  3-Oxodecanoyl-CoA <=> Octanoyl-CoA + Acetyl-CoA. Octanoyl-CoA + Acetyl-CoA <=> CoA + 3-Oxodecanoyl-CoA (R03778, EC 2.3.1.16). Catalysed by acetyl-CoA acyltransferase: B6F84_05450.
  trans-Oct-2-enoyl-CoA <=> (S)-3-Hydroxyoctanoyl-CoA. (S)-3-Hydroxyoctanoyl-CoA <=> trans-Oct-2-enoyl-CoA + H2O (R04746, EC 4.2.1.17). Catalysed by enoyl-CoA hydratase: B6F84_00550.
  3-Oxooctanoyl-CoA <=> Hexanoyl-CoA + Acetyl-CoA. Hexanoyl-CoA + Acetyl-CoA <=> CoA + 3-Oxooctanoyl-CoA (R04747, EC 2.3.1.16). Catalysed by acetyl-CoA acyltransferase: B6F84_05450.
  trans-Hex-2-enoyl-CoA <=> (S)-Hydroxyhexanoyl-CoA. (S)-Hydroxyhexanoyl-CoA <=> trans-Hex-2-enoyl-CoA + H2O (R04749, EC 4.2.1.17). Catalysed by enoyl-CoA hydratase: B6F84_00550.
  3-Oxohexanoyl-CoA <=> Butanoyl-CoA + Acetyl-CoA. Acetyl-CoA + Butanoyl-CoA <=> CoA + 3-Oxohexanoyl-CoA (R01177, EC 2.3.1.16, 2.3.1.9). Catalysed by acetyl-CoA C-acetyltransferase: B6F84_00540, B6F84_00595, B6F84_00895, B6F84_00900, B6F84_03230, B6F84_05245, B6F84_10955; acetyl-CoA acyltransferase: B6F84_05450.
  Crotonoyl-CoA <=> (S)-3-Hydroxybutanoyl-CoA. (S)-3-Hydroxybutanoyl-CoA <=> Crotonoyl-CoA + H2O (R03026, EC 4.2.1.17). Catalysed by enoyl-CoA hydratase: B6F84_00550.
  Acetoacetyl-CoA <=> Acetyl-CoA. 2 Acetyl-CoA <=> CoA + Acetoacetyl-CoA (R00238, EC 2.3.1.16, 2.3.1.9). Catalysed by acetyl-CoA C-acetyltransferase: B6F84_00540, B6F84_00595, B6F84_00895, B6F84_00900, B6F84_03230, B6F84_05245, B6F84_10955; acetyl-CoA acyltransferase: B6F84_05450.
  Hexadecanoic acid <=> Palmitoyl-CoA. ATP + Hexadecanoic acid + CoA <=> AMP + Palmitoyl-CoA + Diphosphate (R01280, EC 6.2.1.3). Catalysed by long-chain-fatty-acid---CoA ligase: B6F84_05495, B6F84_10780.
  Primary alcohol <=> Aldehyde. Primary alcohol + NAD+ <=> Aldehyde + NADH + H+ (R00623, EC 1.1.1.1). Catalysed by alcohol dehydrogenase, propanol-preferring: B6F84_00515, B6F84_00780.
  Oxidized rubredoxin => Reduced rubredoxin. 2 Reduced rubredoxin + NAD+ + H+ <=> 2 Oxidized rubredoxin + NADH (R02000, EC 1.18.1.3). Catalysed by 3-phenylpropionate/trans-cinnamate dioxygenase ferredoxin reductase component: B6F84_00775, B6F84_05290.

Name of this pathway: Fatty acid degradation - Acidianus manzaensis
KEGG pathway aman00071
Class: Metabolism > Lipid metabolism

## Modules complete in this genome
  beta-Oxidation, acyl-CoA synthesis (M00086)
